Fatty acid beta-oxidation in Halomonas beimenensis

Class: Lipid metabolism. Proteins placed by automatic annotation (unreviewed entries).

Member: long-chain-acyl-CoA dehydrogenase (EC 1.3.8.8); medium-chain acyl-CoA dehydrogenase (EC 1.3.8.7). Genes: fadE (BEI_1082, A0A291P5C9)
  a long-chain 2,3-saturated fatty acyl-CoA + oxidized [electron-transfer flavoprotein] + H(+) = a long-chain (2E)-enoyl-CoA + reduced [electron-transfer flavoprotein] [RHEA:17721]
  a medium-chain 2,3-saturated fatty acyl-CoA + oxidized [electron-transfer flavoprotein] + H(+) = a medium-chain (2E)-enoyl-CoA + reduced [electron-transfer flavoprotein] [RHEA:14477]
Member: acetyl-CoA C-acyltransferase (EC 2.3.1.16). Genes: fadA (BEI_0924, A0A291P4W4)
  an acyl-CoA + acetyl-CoA = a 3-oxoacyl-CoA + CoA [RHEA:21564]
Member: 3-hydroxyacyl-CoA dehydrogenase (EC 1.1.1.35). Genes: fadB (BEI_0923, A0A291P4U9)
  a (3S)-3-hydroxyacyl-CoA + NAD(+) = a 3-oxoacyl-CoA + NADH + H(+) [RHEA:22432]
Other members. Genes: BEI_3050 (A0A291PAX2)
